Protoporphyrin-IX biosynthesis in Bacteroides reticulotermitis

Class: Porphyrin-containing compound metabolism. Proteins placed by automatic annotation (unreviewed entries).

Sub-pathway: protoporphyrinogen-IX from coproporphyrinogen-III (AdoMet route)
Step 1 of 1: coproporphyrinogen dehydrogenase (EC 1.3.98.3). Genes: GGR06_000990 (A0A840D4I6)
  coproporphyrinogen III + 2 S-adenosyl-L-methionine = protoporphyrinogen IX + 2 5'-deoxyadenosine + 2 L-methionine + 2 CO2 [RHEA:15425]
